Arginine biosynthesis - Paracoccus marcusii
KEGG pathway pmau00220
Organism: Paracoccus marcusii (Prokaryotes > Bacteria > Alphaproteobacteria > Paracoccus)
Derived from the reference map by orthology, which does not show that the pathway is active here.
Class: Metabolism > Amino acid metabolism

[Ornithine biosynthesis, glutamate => ornithine (module M00028, complete in this genome)]
(1) L-Glutamate => N-Acetyl-L-glutamate. Acetyl-CoA + L-Glutamate <=> CoA + N-Acetyl-L-glutamate (R00259, EC 2.3.1.1). Catalysed by glutamate N-acetyltransferase / amino-acid N-acetyltransferase: argJ (CP157_02714).
(2) N-Acetyl-L-glutamate => N-Acetyl-L-glutamate 5-phosphate. ATP + N-Acetyl-L-glutamate <=> ADP + N-Acetyl-L-glutamate 5-phosphate (R02649, EC 2.7.2.8). Catalysed by acetylglutamate kinase: argB (CP157_02431).
(3) N-Acetyl-L-glutamate 5-phosphate => N-Acetyl-L-glutamate 5-semialdehyde. N-Acetyl-L-glutamate 5-semialdehyde + Orthophosphate + NADP+ <=> N-Acetyl-L-glutamate 5-phosphate + NADPH + H+ (R03443, EC 1.2.1.38). Catalysed by N-acetyl-gamma-glutamyl-phosphate reductase: argC_1 (CP157_01181), argC_2 (CP157_03084).
(4) N-Acetyl-L-glutamate 5-semialdehyde => N-Acetylornithine. N-Acetylornithine + 2-Oxoglutarate <=> N-Acetyl-L-glutamate 5-semialdehyde + L-Glutamate (R02283, EC 2.6.1.11). Catalysed by acetylornithine/N-succinyldiaminopimelate aminotransferase: aruC (CP157_02494).
(5) N-Acetylornithine => L-Ornithine. N-Acetylornithine + H2O <=> Acetate + L-Ornithine (R00669, EC 3.5.1.16). Catalysed by acetylornithine deacetylase: argE (CP157_03121). Alternatively: N-Acetylornithine + L-Glutamate <=> L-Ornithine + N-Acetyl-L-glutamate (R02282, EC 2.3.1.35). Catalysed by glutamate N-acetyltransferase / amino-acid N-acetyltransferase: argJ.

[Arginine biosynthesis, ornithine => arginine (module M00844, complete in this genome)]
(1) Carbamoyl phosphate + L-Ornithine => L-Citrulline. Carbamoyl phosphate + L-Ornithine <=> Orthophosphate + L-Citrulline (R01398, EC 2.1.3.3). Catalysed by ornithine carbamoyltransferase: argF (CP157_02492).
(2) L-Citrulline + L-Aspartate => N-(L-Arginino)succinate. ATP + L-Citrulline + L-Aspartate <=> AMP + Diphosphate + N-(L-Arginino)succinate (R01954, EC 6.3.4.5). Catalysed by argininosuccinate synthase: argG (CP157_02686).
(3) N-(L-Arginino)succinate => L-Arginine + Fumarate. N-(L-Arginino)succinate <=> Fumarate + L-Arginine (R01086, EC 4.3.2.1). Catalysed by argininosuccinate lyase: argH_1 (CP157_02742), argH_2 (CP157_03293).

[Ornithine-ammonia cycle (module M00978, partly present)]
(1) Ammonia => L-Glutamine. ATP + L-Glutamate + Ammonia <=> ADP + Orthophosphate + L-Glutamine (R00253, EC 6.3.1.2). Catalysed by glutamine synthetase: puuA_1 (CP157_00726), puuA_2 (CP157_00860), glnA (CP157_01577).
(2) L-Glutamine => Carbamoyl phosphate. 2 ATP + L-Glutamine + HCO3- + H2O <=> 2 ADP + Orthophosphate + L-Glutamate + Carbamoyl phosphate (R00575, EC 6.3.5.5). Catalysed by carbamoyl-phosphate synthase large subunit: carB (CP157_03057); carbamoyl-phosphate synthase small subunit: carA (CP157_00908).
(3) Carbamoyl phosphate => L-Citrulline. Reaction R01398 (argF), as in step 1 of module M00844.
(4) L-Citrulline => N-(L-Arginino)succinate. Reaction R01954 (argG), as in step 2 of module M00844.
(5) N-(L-Arginino)succinate => L-Arginine. Reaction R01086 (argH_1, argH_2), as in step 3 of module M00844.
(6) L-Arginine => CO2 + Ammonia. Reaction R13308. No gene is listed for this step.

[Further reactions]
  N-Acetyl-L-citrulline => L-Citrulline. N-Acetyl-L-citrulline + H2O <=> Acetate + L-Citrulline (R09107, EC 3.5.1.16). Catalysed by acetylornithine deacetylase: argE.
  L-Arginine => L-Ornithine + Urea. L-Arginine + H2O <=> L-Ornithine + Urea (R00551, EC 3.5.3.1). Catalysed by arginase: arcA (CP157_02500).
  L-Glutamate <=> Ammonia. L-Glutamate + NAD+ + H2O <=> 2-Oxoglutarate + Ammonia + NADH + H+ (R00243, EC 1.4.1.3). Catalysed by glutamate dehydrogenase (NAD(P)+): gdhA (CP157_02811).
  L-Glutamate <=> Ammonia. L-Glutamate + NADP+ + H2O <=> 2-Oxoglutarate + Ammonia + NADPH + H+ (R00248, EC 1.4.1.3). Catalysed by glutamate dehydrogenase (NAD(P)+): gdhA.
  L-Glutamine => Ammonia. L-Glutamine + H2O <=> L-Glutamate + Ammonia (R00256, EC 3.5.1.2, 6.3.5.5). Catalysed by glutaminase: glsA (CP157_00016); carbamoyl-phosphate synthase large subunit: carB; carbamoyl-phosphate synthase small subunit: carA; phosphoribosylformylglycinamidine synthase subunit PurQ / glutaminase: purQ (CP157_00557).
  Urea => Ammonia + HCO3-. Urea + 2 H2O <=> HCO3- + 2 Ammonia (R13420, EC 3.5.1.5). Catalysed by urease subunit alpha: ureC1 (CP157_02577); urease subunit beta: ureB (CP157_02576); urease subunit gamma: ureA1 (CP157_02574).
  2-Oxoglutarate => L-Glutamate. L-Aspartate + 2-Oxoglutarate <=> Oxaloacetate + L-Glutamate (R00355, EC 2.6.1.1). Catalysed by aspartate aminotransferase: CP157_01332; aspartate aminotransferase: tyrB (CP157_02838).

[Modules complete in this genome]
  Ornithine biosynthesis, glutamate => ornithine (M00028)
  Arginine biosynthesis, ornithine => arginine (M00844)
